EMBL GEMs Weissella ceti WS105: Sterol Biosynthesis
Organism: Weissella ceti WS105
6 reactions and 3 genes.
The model file names no subsystems; reactions are grouped by the subsystem or pathway that their identifiers have in BiGG, VMH, KEGG or MetaCyc, so a group may be only a fragment of its pathway.

1. Mevalonate kinase  atp (MEVK1), EC 2.7.1.36
   ATP + R Mevalonate → ADP + H+ + R 5 Phosphomevalonate  (cytosol)
   Genes: WP_009765274.1

2. Phosphomevalonate kinase (PMEVK), EC 2.7.4.2
   ATP + R 5 Phosphomevalonate → ADP + R 5 Diphosphomevalonate  (cytosol)
   Genes: WP_009765272.1

3. Diphosphomevalonate decarboxylase (DPMVD), EC 4.1.1.33
   ATP + R 5 Diphosphomevalonate → ADP + CO2 + Isopentenyl diphosphate + Phosphate  (cytosol)
   Genes: WP_009765273.1

4. Mevalonate kinase  ctp (MEVK2), EC 2.7.1.36
   CTP + R Mevalonate → CDP + H+ + R 5 Phosphomevalonate  (cytosol)
   Genes: WP_009765274.1

5. Mevalonate kinase  gtp (MEVK3), EC 2.7.1.36
   GTP + R Mevalonate → GDP + H+ + R 5 Phosphomevalonate  (cytosol)
   Genes: WP_009765274.1

6. Mevalonate kinase  utp (MEVK4), EC 2.7.1.36
   UTP + R Mevalonate → H+ + UDP + R 5 Phosphomevalonate  (cytosol)
   Genes: WP_009765274.1

Genes: WP_009765273.1, WP_009765274.1, WP_009765272.1